Organism: Cellulomonas shaoxiangyii. Proteins placed by automatic annotation (unreviewed entries).

Sub-pathway: S-adenosyl-L-methionine from L-methionine
Step 1 of 1: methionine adenosyltransferase (EC 2.5.1.6). Genes: metK (E5225_08650, A0A4P7SIM4)
  L-methionine + ATP + H2O = S-adenosyl-L-methionine + phosphate + diphosphate [RHEA:21080]

Pathway: S-adenosyl-L-methionine biosynthesis (amino-acid biosynthesis) in Cellulomonas shaoxiangyii.
